# Vesicle trafficking > endocytic trafficking > ESCRT-mediated sorting > ESCRT-III complex > component VPS20

Organism: Tripterygium wilfordii
Source: MapMan bin assignment (PLAZA 5.0)

Genes assigned to this bin (2):
- TWI75G0304
- TWI79G0936

Identifier: 22.4.1.3.1
Parent bin: Vesicle trafficking > endocytic trafficking > ESCRT-mediated sorting > ESCRT-III complex
